A KEGG organism pathway
Organism: Companilactobacillus alimentarius (Prokaryotes > Bacteria > Bacilli > Companilactobacillus)
Derived from the reference map by orthology, which does not show that the pathway is active here.

Reactions:
  Digalactosylceramide => Galactosylceramide. Digalactosylceramide + H2O <=> Galactosylceramide + D-Galactose (R04019, EC 3.2.1.22). Catalysed by alpha-galactosidase: LA20249_05610.
  Lactosylceramide => Glucosylceramide. Lactosylceramide + H2O <=> Glucosylceramide + D-Galactose (R03355, EC 3.2.1.23). Catalysed by beta-galactosidase: LA20249_02935.
  alpha-D-Galactosyl-(1->4)-beta-D-galactosyl-(1->4)-beta-D-glucosyl-(1<->1)-ceramide => Lactosylceramide. alpha-D-Galactosyl-(1->4)-beta-D-galactosyl-(1->4)-beta-D-glucosyl-(1<->1)-ceramide + H2O <=> D-Galactose + Lactosylceramide (R03618, EC 3.2.1.22). Catalysed by alpha-galactosidase: LA20249_05610.

Name of this pathway: Sphingolipid metabolism - Companilactobacillus alimentarius
KEGG pathway lali00600
Class: Metabolism > Lipid metabolism
